Pathway: Fructose and mannose metabolism - Kwoniella bestiolae
KEGG pathway kbi00051
Organism: Kwoniella bestiolae (Eukaryotes > Fungi > Basidiomycetes > Tremellomycetes)
Derived from the reference map by orthology, which does not show that the pathway is active here.
Class: Metabolism > Carbohydrate metabolism

## GDP-Man biosynthesis, Man => GDP-Man (module M01015, complete in this genome)
Step 1: D-Mannose => D-Mannose 6-phosphate. ATP + D-Mannose <=> ADP + D-Mannose 6-phosphate (R01326, EC 2.7.1.1). Catalysed by hexokinase: I302_101820 (30204899), I302_105058 (30213267).
Step 2: D-Mannose 6-phosphate <=> D-Mannose 1-phosphate (R01818, EC 5.4.2.8). Catalysed by phosphomannomutase: I302_104050 (30207154).
Step 3: D-Mannose 1-phosphate => GDP-mannose. GTP + D-Mannose 1-phosphate <=> Diphosphate + GDP-mannose (R00885, EC 2.7.7.13). Catalysed by mannose-1-phosphate guanylyltransferase: I302_102766 (30205858), I302_107584 (30211075).

## GDP-L-Fuc biosynthesis, GDP-Man => GDP-L-Fuc (module M01016, complete in this genome)
Step 1: GDP-mannose => GDP-4-dehydro-6-deoxy-D-mannose. GDP-mannose <=> GDP-4-dehydro-6-deoxy-D-mannose + H2O (R00888, EC 4.2.1.47). Catalysed by GDPmannose 4,6-dehydratase: I302_104762 (30213567).
Step 2: GDP-4-dehydro-6-deoxy-D-mannose => GDP-L-fucose. GDP-L-fucose + NADP+ <=> GDP-4-dehydro-6-deoxy-D-mannose + NADPH + H+ (R05692, EC 1.1.1.271). Catalysed by GDP-L-fucose synthase: I302_103677 (30206781).

## Further reactions
- D-Fructose 6-phosphate <=> D-Mannose 6-phosphate. D-Mannose 6-phosphate <=> D-Fructose 6-phosphate (R00772, EC 5.3.1.8). Catalysed by mannose-6-phosphate isomerase: I302_102709 (30205801), I302_100273 (30208044).
- D-Fructose => D-Fructose 6-phosphate. ATP + D-Fructose <=> ADP + D-Fructose 6-phosphate (R00760, EC 2.7.1.1). Catalysed by hexokinase: I302_101820, I302_105058.
- D-Fructose 6-phosphate => D-Fructose 1,6-bisphosphate. ATP + D-Fructose 6-phosphate <=> ADP + D-Fructose 1,6-bisphosphate (R00756, EC 2.7.1.11). Catalysed by 6-phosphofructokinase 1: I302_100358 (30208130).
- D-Fructose 1,6-bisphosphate => D-Fructose 6-phosphate. D-Fructose 1,6-bisphosphate + H2O <=> D-Fructose 6-phosphate + Orthophosphate (R00762, EC 3.1.3.11). Catalysed by fructose-1,6-bisphosphatase I: I302_105710 (30209229).
- D-Fructose 1,6-bisphosphate <=> D-Glyceraldehyde 3-phosphate. D-Fructose 1,6-bisphosphate <=> Glycerone phosphate + D-Glyceraldehyde 3-phosphate (R01068, EC 4.1.2.13). Catalysed by fructose-bisphosphate aldolase, class II: I302_102690 (30205782), I302_102789 (30205882), I302_105457 (30213138).
- D-Glyceraldehyde 3-phosphate <=> Glycerone phosphate (R01015, EC 5.3.1.1). Catalysed by triosephosphate isomerase (TIM): I302_107847 (30210812).
- beta-D-Fructose 2,6-bisphosphate => D-Fructose 6-phosphate. beta-D-Fructose 2,6-bisphosphate + H2O <=> D-Fructose 6-phosphate + Orthophosphate (R00763, EC 3.1.3.46). Catalysed by 6-phosphofructo-2-kinase / fructose-2,6-biphosphatase 2: I302_108205 (30211829); 6-phosphofructo-2-kinase / fructose-2,6-biphosphatase 4: I302_102823 (30205917).
- D-Fructose 1-phosphate <=> Glycerone phosphate + D-Glyceraldehyde (R02568, EC 4.1.2.13). Catalysed by fructose-bisphosphate aldolase, class II: I302_102690, I302_102789, I302_105457.
- D-Glyceraldehyde => D-Glyceraldehyde 3-phosphate. ATP + D-Glyceraldehyde <=> ADP + D-Glyceraldehyde 3-phosphate (R01059, EC 2.7.1.28). Catalysed by triose/dihydroxyacetone kinase / FAD-AMP lyase (cyclizing): I302_102689 (30205781), I302_102782 (30205875), I302_104127 (30207234).
- L-Rhamnofuranose => L-Rhamnono-1,4-lactone. L-Rhamnofuranose + NAD+ <=> L-Rhamnono-1,4-lactone + NADH + H+ (R03942, EC 1.1.1.173). Catalysed by L-rhamnose 1-dehydrogenase: I302_104753 (30213576).
- L-Rhamnonate => 2-Dehydro-3-deoxy-L-rhamnonate. L-Rhamnonate <=> 2-Dehydro-3-deoxy-L-rhamnonate + H2O (R03774, EC 4.2.1.90). Catalysed by L-rhamnonate dehydratase: I302_104752 (30213577).
- D-Sorbitol <=> D-Fructose. D-Sorbitol + NAD+ <=> D-Fructose + NADH + H+ (R00875, EC 1.1.1.14). Catalysed by L-iditol 2-dehydrogenase: I302_100357 (30208129).
- D-Allose 6-phosphate <=> D-Allulose 6-phosphate (R09030, EC 5.3.1.6). Catalysed by ribose 5-phosphate isomerase B: I302_102783 (30205876).
- L-Fuconate => 2-Dehydro-3-deoxy-L-fuconate. L-Fuconate <=> 2-Dehydro-3-deoxy-L-fuconate + H2O (R03688, EC 4.2.1.68). Catalysed by L-fuconate dehydratase: I302_105371 (30213052).
- L-Rhamnose => L-Rhamnono-1,4-lactone. L-Rhamnose + NADP+ <=> L-Rhamnono-1,4-lactone + NADPH + H+ (R10788, EC 1.1.1.377, 1.1.1.378). Catalysed by L-rhamnose 1-dehydrogenase: I302_104753.
- L-Rhamnose => L-Rhamnono-1,4-lactone. L-Rhamnose + NAD+ <=> L-Rhamnono-1,4-lactone + NADH + H+ (R10995, EC 1.1.1.378). Catalysed by L-rhamnose 1-dehydrogenase: I302_104753.

## Modules complete in this genome
- GDP-L-Fuc biosynthesis, GDP-Man => GDP-L-Fuc (M01016)
- GDP-Man biosynthesis, Man => GDP-Man (M01015)
- GDP-Man biosynthesis, Fru-6P => GDP-Man (M01000)
